TGF-beta receptor signaling in skeletal dysplasias
Equus caballus pathway, WikiPathways WP4816
This pathway was inferred from Homo sapiens pathway WP4816.gpml (WP4816_r137902) with a 98.0% conversion rate.
Classified as: altered transforming growth factor-beta signaling pathway; geleophysic dysplasia; transforming growth factor-beta superfamily mediated signaling pathway; geleophysic dysplasia 3; Loeys-Dietz syndrome; Camurati-Engelmann disease; Loeys-Dietz syndrome 1; Loeys-Dietz syndrome 2

This diagram shows which skeletal dysplasias are caused by abnormalities in in TGF-beta signaling. The diagram is based on pathway: TGF-beta Receptor Signaling (Homo sapiens)

Dotted arrows indicates that a disease is caused by mutation in the respective gene.

The exact role of ADAMTS10 and ADAMTSL2 is currently unknown, they are known to interact with FBN1.

The Transforming growth factor beta (TGFB) signaling pathway is involved in many cellular processes in both the adult organism and the developing embryo including cell growth, cell differentiation, apoptosis, cellular homeostasis and other cellular functions. In spite of the wide range of cellular processes that the TGFB signaling pathway regulates, the process is relatively simple. TGFB superfamily ligands bind to a type II receptor, which recruits and phosphorylates a type I receptor. The type I receptor then phosphorylates receptor-regulated SMADs (R-SMADs) which can now bind the coSMAD SMAD4. R-SMAD/coSMAD complexes accumulate in the nucleus where they act as transcription factors and participate in the regulation of target gene expression. (source: Wikipedia).

Interactions:
- ITGB6 inhibits (LTBP3, LTBP1)
- (LTBP3, LTBP1) inhibits TGFB1
- TGFB1 leads to OMIM:131300 Camurati-Engelmann disease (dashed line)
- THBS1 inhibits (LTBP3, LTBP1)
- LTBP3 leads to OMIM:617809 Geleophysic dysplasia 3 (dashed line)
- (TGFB1, INHBA) leads to TGFBR2 (inhibited by FBN1)
- (TGFB1, INHBA) leads to TGFBR1 (inhibited by FBN1)
- TGFBR1 binds TGFBR2 (inhibited by (FKBP1A, BAMBI))
- FST inhibits INHBA
- NOG inhibits BMP4
- (TGFBR1, TGFBR2) binds (SMAD9, SMAD1, SMAD3, SMAD2, SMAD5) (promoted by ZFYVE9; inhibited by (LEFTY1 (LEFTY2), LEFTY2); PMID 20621048)
- (SMAD9, SMAD1, SMAD3, SMAD2, SMAD5) leads to Cofactor (promoted by SMAD4; inhibited by SMAD7, SMAD6, MAPK3)
- TGFBR1 leads to OMIM:609192 Loeys-Dietz syndrome 1 (dashed line)
- TGFBR2 leads to OMIM:610168 Loeys-Dietz syndrome 2 (dashed line)
- eca-mir-302a (MIR302A) leads to (LEFTY1 (LEFTY2), LEFTY2) (PMID 20621048)
- ENG binds TGFBR3
- ENG binds TGFBR1
- WNT1 leads to CTNNB1
- CTNNB1 leads to LEF1
- LIF leads to JAK1
- JAK1 leads to STAT3
- SMAD4 leads to OMIM:139210 Myhre syndrome (dashed line)
- TNF leads to MAPK9
- MAPK9 leads to JUN
- JUN leads to FOS
- TFE3 leads to SERPINE1
- IFNG leads to STAT1
- STAT1 leads to SMAD7
- TGFB1 leads to SMAD2
- SMAD2 leads to SMAD6
- SMAD2 leads to SMAD7
- BMP4 leads to SMAD1
- SMAD1 leads to SMAD6
- SMAD1 leads to SMAD7
- TNF leads to NFKB1
- NFKB1 leads to SMAD7
- EGF leads to HRAS
- HRAS leads to MAPK3
- HRAS leads to (TGIF1, SKI, SKIL)
- (TGIF1, SKI, SKIL) inhibits (EP300, CREBBP)

Also drawn, without a connecting line: ADAMTS10; ADAMTSL2; SPP1; ZEB2; RUNX2; RUNX3; FOXH1; ZNF423

Genes and proteins (58): TGFBR3, ZEB2, TGFB1, SMAD9, JAK1, MAPK9, SMAD1, RUNX2, ADAMTSL2, TGIF1, SKI, SMAD4, BMP4, TNF, FST, FKBP1A, SPP1, FBN1, LTBP3, WNT1, TGFBR2, THBS1, LIF, NOG, LEF1, ENG, SMAD6, ADAMTS10, SKIL, ZNF423, MAPK3, RUNX3, TGFBR1, NFKB1, SMAD3, BAMBI, EP300, SERPINE1, INHBA, LTBP1, SMAD2, STAT3, MIR302A, ZFYVE9, IFNG, JUN, SMAD7, FOXH1, HRAS, CTNNB1, FOS, TFE3, EGF, STAT1, CREBBP, SMAD5, ITGB6, LEFTY2

Diagram labels: Ligands; Exact role unknown; Accessory receptor; Repressors; Rsmads; Co-smads; Cofactors; Co-Smads; R-Smads
Notes on components:
- THBS1: there are 5 types of tsp
References:
- Ivey KN et al. (2010) MicroRNAs as regulators of differentiation and cell fate decisions. Cell Stem Cell. PMID 20621048
- Massague J (2000) How cells read TGF-beta signals. Nat Rev Mol Cell Biol. PMID 11252892
- Massague J et al. (2000) TGFbeta signaling in growth control, cancer, and heritable disorders. Cell. PMID 11057902